Organism: Celeribacter halophilus. Proteins placed by automatic annotation (unreviewed entries).

Sub-pathway: (R)-pantoate from 3-methyl-2-oxobutanoate
Step 1 of 2: 3-methyl-2-oxobutanoate hydroxymethyltransferase (EC 2.1.2.11). Genes: panB (SAMN04488138_106161, A0A1I3SCY6)
  (6R)-5,10-methylene-5,6,7,8-tetrahydrofolate + 3-methyl-2-oxobutanoate + H2O = 2-dehydropantoate + (6S)-5,6,7,8-tetrahydrofolate [RHEA:11824]

Sub-pathway: (R)-pantothenate from (R)-pantoate and beta-alanine
Step 1 of 1: pantoate--beta-alanine ligase (AMP-forming) (EC 6.3.2.1). Genes: panC (SAMN04488138_106160, A0A1I3SD69)
  (R)-pantoate + beta-alanine + ATP = (R)-pantothenate + AMP + diphosphate + H(+) [RHEA:10912]

Pathway: (R)-pantothenate biosynthesis (cofactor biosynthesis) in Celeribacter halophilus.
